Transport, Outer Membrane in Paraburkholderia acidipaludis NBRC 101816
Subsystem of EMBL GEMs Paraburkholderia acidipaludis NBRC 101816, a genome-scale metabolic model of Paraburkholderia acidipaludis NBRC 101816. It holds 21 reactions and 10 genes.
The model file names no subsystems; reactions are grouped by the subsystem or pathway that their identifiers have in BiGG, VMH, KEGG or MetaCyc, so a group may be only a fragment of its pathway.

1. Ketogluconate transport via diffusion  extracellular to periplasm
   2-Dehydro-D-gluconate [extracellular space] <-> 2-Dehydro-D-gluconate [periplasm]

2. 3,4DHBZt2
   3,4-Dihydroxybenzoate [extracellular space] <-> 3,4-Dihydroxybenzoate [periplasm]
   Genes: WP_027796870.1

3. DHCINM transport via diffusion  extracellular to periplasm
   3,4-Dihydroxy-trans-cinnamate [extracellular space] <-> 3,4-Dihydroxy-trans-cinnamate [periplasm]

4. 4-Hydroxybenzoate transport (extracellular)
   4-Hydroxybenzoate [extracellular space] <-> 4-Hydroxybenzoate [periplasm]
   Genes: WP_027797864.1 or WP_043202947.1

5. Arsenate transporter (extracellular to periplasm)
   Arsenate [extracellular space] <-> Arsenate [periplasm]
   Genes: WP_027797864.1 or WP_043202947.1

6. Benzaldehyde transport via diffusion (Extra-organism to periplasm)
   Benzaldehyde [periplasm] <-> Benzaldehyde [extracellular space]
   Genes: WP_027797864.1 or WP_043202947.1

7. Benzoate transport via diffusion (extracellular to periplasm)
   Benzoate [extracellular space] <-> Benzoate [periplasm]
   Genes: WP_027797864.1 or WP_043202947.1

8. CHOLS LPAREN ex RPAREN
   Choline sulfate [extracellular space] <-> Choline sulfate [periplasm]
   Genes: WP_027795332.1

9. Conyferyl alcohol transport via diffusion  extracellular to periplasm
   Coniferol [extracellular space] <-> Coniferol [periplasm]

10. Cromate transport via diffusion (extracellular to periplasm)
   Chromate [extracellular space] <-> Chromate [periplasm]
   Genes: WP_027797864.1 or WP_043202947.1

11. Fe-enterobactin transport via ton system (extracellular)
   Fe-enterobactin [extracellular space] + H+ [periplasm] -> H+ [cytosol] + Fe-enterobactin [periplasm]

12. Guanine transport via diffusion (extracellular to periplasm)
   Guanine [extracellular space] <-> Guanine [periplasm]
   Genes: WP_027797864.1 or WP_043202947.1

13. 4-hydroxyphenylacetate transport via diffusion (extracellular to periplasm)
   4-Hydroxyphenylacetate [extracellular space] <-> 4-Hydroxyphenylacetate [periplasm]
   Genes: WP_027793050.1

14. KDO(2)-lipid IV A transport via vector (periplasm to extracellular)
   KDO(2)-lipid IV(A) [periplasm] -> KDO(2)-lipid IV(A) [extracellular space]

15. Oxalate:Formate antiporter (extracellular to periplasm)
   Oxalate [extracellular space] <-> Oxalate [periplasm]
   Genes: WP_027797864.1 or WP_043202947.1

16. T4HCINNM transport via diffusion  extracellular to periplasm
   Trans 4 Hydroxycinnamate [extracellular space] <-> Trans 4 Hydroxycinnamate [periplasm]

17. Toluene  outer membrane porin transport
   Toluene [extracellular space] <-> Toluene [periplasm]
   Genes: WP_027797864.1 or WP_043202947.1

18. Novobiocin transport via diffusion (extracellular to periplasm)
   Novobiocin [extracellular space] <-> Novobiocin [periplasm]
   Genes: none (spontaneous)

19. Novobiocin transport via TolC system
   H+ [periplasm] + Novobiocin [periplasm] -> H+ [cytosol] + Novobiocin [extracellular space]
   Genes: (WP_027794243.1 and WP_027794244.1 and WP_027794774.1) or (WP_027794244.1 and WP_027794774.1 and WP_027796083.1) or (WP_027794244.1 and WP_027796083.1 and WP_027796554.1)

20. Rifampin transport via diffusion (extracellular to periplasm)
   Rifampin [extracellular space] <-> Rifampin [periplasm]
   Genes: none (spontaneous)

21. Rifampin transport via TolC system
   H+ [periplasm] + Rifampin [periplasm] -> H+ [cytosol] + Rifampin [extracellular space]
   Genes: (WP_027794243.1 and WP_027794244.1 and WP_027794774.1) or (WP_027794244.1 and WP_027794774.1 and WP_027796083.1) or (WP_027794244.1 and WP_027796083.1 and WP_027796554.1)

Genes: WP_027796870.1, WP_027797864.1, WP_043202947.1, WP_027795332.1, WP_027793050.1, WP_027794243.1, WP_027794244.1, WP_027794774.1, WP_027796083.1, WP_027796554.1